DTDP-L-rhamnose biosynthesis in Clostridium estertheticum

Class: Carbohydrate biosynthesis. Proteins placed by automatic annotation (unreviewed entries).

Member: dTDP-4-dehydrorhamnose 3,5-epimerase (EC 5.1.3.13). Genes: A7L45_18650 (A0A1J0GKM6), A7L45_20285 (A0A1J0GLL5)
  dTDP-4-dehydro-6-deoxy-alpha-D-glucose = dTDP-4-dehydro-beta-L-rhamnose [RHEA:16969]
Other members. Genes: A7L45_15695 (A0A1J0GJG0), A7L45_20215 (A0A1J0GLP4), A7L45_20395 (A0A1J0GMU8)
